One subsystem of EMBL GEMs Bacillus glycinifermentans, a genome-scale metabolic model of Bacillus glycinifermentans: 93 reactions and 100 genes.
The model file names no subsystems; reactions are grouped by the subsystem or pathway that their identifiers have in BiGG, VMH, KEGG or MetaCyc, so a group may be only a fragment of its pathway.

1. 4-amino-4-deoxychorismate synthase, EC 2.6.1.85
   Chorismate + L-Glutamine -> 4-amino-4-deoxychorismate + L-Glutamate  (cytosol)
   Genes: EQZ20_RS00465 and pabA

2. 4-aminobenzoate synthase, EC 4.1.3.38
   4-amino-4-deoxychorismate -> 4-Aminobenzoate + H+ + Pyruvate  (cytosol)
   Genes: mltG or pabC

3. 1-deoxy-D-xylulose 5-phosphate synthase, EC 2.2.1.7
   Glyceraldehyde 3-phosphate + H+ + Pyruvate -> CO2 + 1-deoxy-D-xylulose 5-phosphate  (cytosol)
   Genes: dxs

4. 1-deoxy-D-xylulose reductoisomerase, EC 1.1.1.267
   1-deoxy-D-xylulose 5-phosphate + H+ + NADPH -> 2-C-methyl-D-erythritol 4-phosphate + NADP+  (cytosol)
   Genes: dxr

5. 2-C-methyl-D-erythritol 4-phosphate cytidylyltransferase, EC 2.7.7.60
   2-C-methyl-D-erythritol 4-phosphate + CTP + H+ -> 4-(cytidine 5'-diphospho)-2-C-methyl-D-erythritol + Diphosphate  (cytosol)
   Genes: ispD

6. 4-(cytidine 5'-diphospho)-2-C-methyl-D-erythritol kinase, EC 2.7.1.148
   4-(cytidine 5'-diphospho)-2-C-methyl-D-erythritol + ATP -> 2-phospho-4-(cytidine 5'-diphospho)-2-C-methyl-D-erythritol + ADP + H+  (cytosol)
   Genes: ispE

7. 2-C-methyl-D-erythritol 2,4-cyclodiphosphate synthase, EC 4.6.1.12
   2-phospho-4-(cytidine 5'-diphospho)-2-C-methyl-D-erythritol -> 2-C-methyl-D-erythritol 2,4-cyclodiphosphate + CMP  (cytosol)
   Genes: ispF

8. 2C-methyl-D-erythritol 2,4 cyclodiphosphate dehydratase
   2-C-methyl-D-erythritol 2,4-cyclodiphosphate + NADH -> 1-hydroxy-2-methyl-2-(E)-butenyl 4-diphosphate + H2O + NAD+  (cytosol)
   Genes: ispG

9. 1-hydroxy-2-methyl-2-(E)-butenyl 4-diphosphate reductase (dmpp), EC 1.17.1.2
   H+ + 1-hydroxy-2-methyl-2-(E)-butenyl 4-diphosphate + NADH -> Dimethylallyl diphosphate + H2O + NAD+  (cytosol)
   Genes: rpsA or EQZ20_RS14960

10. Dimethylallyltranstransferase, EC 2.5.1.1
   Dimethylallyl diphosphate + Isopentenyl diphosphate -> Geranyl diphosphate + Diphosphate  (cytosol)
   Genes: EQZ20_RS18815 or EQZ20_RS14500

11. Geranyltranstransferase, EC 2.5.1.10
   Geranyl diphosphate + Isopentenyl diphosphate -> Farnesyl diphosphate + Diphosphate  (cytosol)
   Genes: EQZ20_RS14500

12. Heme O synthase, EC 2.5.1.-
   Farnesyl diphosphate + H2O + Protoheme -> Heme O + Diphosphate  (cytosol)
   Genes: cyoE

13. Octaprenyl pyrophosphate synthase, EC 2.5.1.90
   Farnesyl diphosphate + 5 Isopentenyl diphosphate -> All-trans-Octaprenyl diphosphate + 5 Diphosphate  (cytosol)

14. 1,4-dihydroxy-2-naphthoate octaprenyltransferase
   1,4-Dihydroxy-2-naphthoate + All-trans-Octaprenyl diphosphate -> 2-Demethylmenaquinone 8 + CO2 + H+ + Diphosphate  (cytosol)

15. S-adenosylmethione:2-demethylmenaquinone methyltransferase
   2-Demethylmenaquinone 8 + S-Adenosyl-L-methionine -> S-Adenosyl-L-homocysteine + H+ + Menaquinone 8  (cytosol)
   Genes: EQZ20_RS21990

16. Isopentenyl-diphosphate D-isomerase, EC 5.3.3.2
   Isopentenyl diphosphate <-> Dimethylallyl diphosphate  (cytosol)
   Genes: WP_046129921.1

17. 1-hydroxy-2-methyl-2-(E)-butenyl 4-diphosphate reductase (ipdp), EC 1.17.1.2
   H+ + 1-hydroxy-2-methyl-2-(E)-butenyl 4-diphosphate + NADH -> H2O + Isopentenyl diphosphate + NAD+  (cytosol)
   Genes: rpsA or EQZ20_RS14960

18. Thiazole phosphate synthesis
   ATP + L-Cysteine + 1-deoxy-D-xylulose 5-phosphate + L-Tyrosine -> 4-Methyl-5-(2-phosphoethyl)-thiazole + L-Alanine + AMP + CO2 + H+ + H2O + Diphosphate + 4-Hydroxy-benzyl alcohol  (cytosol)
   Genes: EQZ20_RS19260 or (thiI and EQZ20_RS08430)

19. Thiamine-phosphate diphosphorylase, EC 2.5.1.3
   2-Methyl-4-amino-5-hydroxymethylpyrimidine diphosphate + 4-Methyl-5-(2-phosphoethyl)-thiazole + H+ -> Diphosphate + Thiamin monophosphate  (cytosol)
   Genes: thiE or tenI

20. Thiamine-phosphate kinase, EC 2.7.4.16
   ATP + Thiamin monophosphate -> ADP + Thiamine diphosphate  (cytosol)
   Genes: thiL

21. Acidphosphatase, EC 3.1.3.2
   2 H2O + Thiamine diphosphate -> H+ + 2 Phosphate + Thiamin  (cytosol)

22. Dihydrofolate synthase, EC 6.3.2.17
   ATP + Dihydropteroate + L-Glutamate -> ADP + 7,8-Dihydrofolate + H+ + Phosphate  (cytosol)
   Genes: EQZ20_RS16420

23. Dihydrofolate reductase, EC 1.5.1.3
   7,8-Dihydrofolate + H+ + NADPH <-> NADP+ + 5,6,7,8-Tetrahydrofolate  (cytosol)
   Genes: EQZ20_RS12990

24. Glutamyl-tRNA synthetase, EC 6.1.1.24
   ATP + L-Glutamate + TRNA (Glu) -> AMP + L-Glutamyl-tRNA(Glu) + Diphosphate  (cytosol)
   Genes: gltX

25. Glutamyl-tRNA reductase, EC 1.2.1.70
   L-Glutamyl-tRNA(Glu) + H+ + NADPH -> L-Glutamate 1-semialdehyde + NADP+ + TRNA (Glu)  (cytosol)
   Genes: hemA

26. Glutamate-1-semialdehyde aminotransferase, EC 5.4.3.8
   L-Glutamate 1-semialdehyde <-> 5-Amino-4-oxopentanoate  (cytosol)
   Genes: hemL or EQZ20_RS05000

27. Porphobilinogen synthase, EC 4.2.1.24
   2 5-Amino-4-oxopentanoate -> H+ + 2 H2O + Porphobilinogen  (cytosol)
   Genes: hemB

28. Hydroxymethylbilane synthase, EC 4.3.1.8
   H2O + 4 Porphobilinogen -> Hydroxymethylbilane + 4 Ammonium  (cytosol)
   Genes: hemC

29. Uroporphyrinogen-III synthase, EC 4.2.1.75
   Hydroxymethylbilane -> H2O + Uroporphyrinogen III  (cytosol)
   Genes: EQZ20_RS15895 or EQZ20_RS16455

30. Uroporphyrinogen decarboxylase (uroporphyrinogen III), EC 4.1.1.37
   4 H+ + Uroporphyrinogen III -> 4 CO2 + Coproporphyrinogen III  (cytosol)
   Genes: WP_046130852.1

31. Coproporphyrinogen oxidase (O2 required), EC 1.3.3.3
   Coproporphyrinogen III + 2 H+ + O2 -> 2 CO2 + 2 H2O + Protoporphyrinogen IX  (cytosol)
   Genes: EQZ20_RS05805 or hemW

32. Protoporphyrinogen oxidase (aerobic), EC 1.3.3.4
   1.5 O2 + Protoporphyrinogen IX -> 3 H2O + Protoporphyrin  (cytosol)
   Genes: prmC or hemY

33. Ferrochelatase, EC 4.99.1.1
   Fe2+ + Protoporphyrin -> 2 H+ + Protoheme  (cytosol)

34. S-adenosylmethione:2-demthylmenaquinole methyltransferase (menaquinone 8), EC 2.1.1.163
   2-Demethylmenaquinol 8 + S-Adenosyl-L-methionine -> S-Adenosyl-L-homocysteine + H+ + Menaquinol 8  (cytosol)
   Genes: EQZ20_RS12805 or EQZ20_RS21990

35. 5-amino-6-(5-phosphoribosylamino)uracil reductase, EC 1.1.1.193
   5-Amino-6-(5'-phosphoribosylamino)uracil + H+ + NADPH -> 5-Amino-6-(5'-phosphoribitylamino)uracil + NADP+  (cytosol)
   Genes: ribD

36. Pyrimidine phosphatase, EC 3.1.3.-
   5-Amino-6-(5'-phosphoribitylamino)uracil + H2O -> 4-(1-D-Ribitylamino)-5-aminouracil + Phosphate  (cytosol)

37. Riboflavin synthase, EC 2.5.1.78
   4-(1-D-Ribitylamino)-5-aminouracil + 3,4-dihydroxy-2-butanone 4-phosphate -> 6,7-Dimethyl-8-(1-D-ribityl)lumazine + 2 H2O + Phosphate  (cytosol)
   Genes: ribE and ribH

38. Riboflavin synthase, EC 2.5.1.9
   2 6,7-Dimethyl-8-(1-D-ribityl)lumazine -> 4-(1-D-Ribitylamino)-5-aminouracil + Riboflavin  (cytosol)
   Genes: ribE and ribH

39. Riboflavin kinase, EC 2.7.1.26
   ATP + Riboflavin -> ADP + FMN + H+  (cytosol)
   Genes: ribF

40. FMN adenylyltransferase, EC 2.7.7.2
   ATP + FMN + H+ -> FAD + Diphosphate  (cytosol)
   Genes: ribF

41. FMN reductase, EC 1.5.1.42
   FMN + H+ + NADH -> Reduced FMN + NAD+  (cytosol)
   Genes: namA

42. Aspartate 1-decarboxylase, EC 4.1.1.15
   L-Aspartate + H+ -> Beta-Alanine + CO2  (cytosol)
   Genes: EQZ20_RS01345 or panD

43. Pantothenate synthase, EC 6.3.2.1
   Beta-Alanine + ATP + (R)-Pantoate -> AMP + H+ + (R)-Pantothenate + Diphosphate  (cytosol)
   Genes: panC

44. Pantothenate kinase, EC 2.7.1.33
   ATP + (R)-Pantothenate -> D-4'-Phosphopantothenate + ADP + H+  (cytosol)
   Genes: EQZ20_RS00445 or coaA

45. L-aspartate oxidase, EC 1.4.3.16
   L-Aspartate + O2 -> H+ + Hydrogen peroxide + Iminoaspartate  (cytosol)
   Genes: nadB

46. Quinolinate synthase, EC 2.5.1.72
   Dihydroxyacetone phosphate + Iminoaspartate -> 2 H2O + Phosphate + Quinolinate  (cytosol)
   Genes: nadA

47. Nicotinate-nucleotide diphosphorylase (carboxylating), EC 2.4.2.19
   2 H+ + 5-Phospho-alpha-D-ribose 1-diphosphate + Quinolinate -> CO2 + Nicotinate D-ribonucleotide + Diphosphate  (cytosol)
   Genes: nadC

48. Biotin synthase, EC 2.8.1.6
   Dethiobiotin + 2 Sulfur <-> Biotin + Hydrogen sulfide  (cytosol)
   Genes: mtaB

49. Cyclic pyranopterin monophosphate synthase, EC 4.1.99.18
   GTP + H2O -> Cyclic pyranopterin monophosphate + Diphosphate  (cytosol)
   Genes: moaA and moaC

50. Molybdopterin synthase
   Cyclic pyranopterin monophosphate + Cu2+ + 2 MoaD Protein with thiocarboxylate -> 5 H+ + 2 MoaD Protein with carboxylate + Molybdopterin  (cytosol)

51. Molybdopterin synthase sulfurylase
   ATP + H+ + MoaD Protein with carboxylate -> MoaD Protein with bound AMP + Diphosphate  (cytosol)
   Genes: EQZ20_RS16130

52. MoaD sulfuration (nadh, assumed)
   IscS with bound sulfur + MoaD Protein with bound AMP + NADH -> AMP + IscS sulfur acceptor protein + MoaD Protein with thiocarboxylate + NAD+  (cytosol)

53. ISC Cysteine desulfuration
   L-Cysteine + IscS sulfur acceptor protein -> L-Alanine + IscS with bound sulfur  (cytosol)
   Genes: EQZ20_RS16110

54. Molybdopterin adenylyltransferase, EC 2.7.7.75
   ATP + H+ + Molybdopterin -> Adenylated molybdopterin + Diphosphate  (cytosol)
   Genes: EQZ20_RS17395

55. Bis-molybdenum cofactor synthase
   Molybdenum cofactor + Adenylated molybdopterin -> AMP + Bis-molybdenum cofactor + Cu2+  (cytosol)
   Genes: EQZ20_RS08435

56. Bis-molybdopterin guanine dinucleotide synthase (single GDP)
   Bis-molybdenum cofactor + GTP + H+ -> Bis-molybdopterin mono-guanine dinucleotide + Diphosphate  (cytosol)

57. Bis-molybdopterin guanine dinucleotide synthase
   Bis-molybdopterin mono-guanine dinucleotide + GTP + H+ -> Bis-molybdopterin guanine dinucleotide + Diphosphate  (cytosol)

58. Molybdenum cofactor synthase
   2 H+ + Molybdate + Adenylated molybdopterin -> AMP + Cu2+ + H2O + Molybdenum cofactor  (cytosol)
   Genes: EQZ20_RS08435

59. 3,4-Dihydroxy-2-butanone-4-phosphate synthase, EC 4.1.99.12
   D-Ribulose 5-phosphate -> 3,4-dihydroxy-2-butanone 4-phosphate + Formate + H+  (cytosol)
   Genes: EQZ20_RS13825

60. GTP cyclohydrolase I, EC 3.5.4.16
   GTP + H2O -> 2-Amino-4-hydroxy-6-(erythro-1,2,3-trihydroxypropyl)dihydropteridine triphosphate + Formate + H+  (cytosol)
   Genes: folE or folE2 or queF

61. Dihydroneopterin triphosphate pyrophosphatase, EC 3.6.1.67
   2-Amino-4-hydroxy-6-(erythro-1,2,3-trihydroxypropyl)dihydropteridine triphosphate + H2O -> Dihydroneopterin monophosphate + H+ + Diphosphate  (cytosol)
   Genes: EQZ20_RS13705

62. Dihydroneopterin monophosphate dephosphorylase, EC 3.6.1.-
   Dihydroneopterin monophosphate + H2O -> Dihydroneopterin + Phosphate  (cytosol)
   Genes: EQZ20_RS13705

63. GTP diphosphokinase, EC 2.7.6.5
   ATP + GTP -> AMP + Guanosine 3'-diphosphate 5'-triphosphate + H+  (cytosol)
   Genes: yjbM or EQZ20_RS16160

64. Guanosine 3'-diphosphate 5'-triphosphate 3'-diphosphatase, EC 3.1.7.2
   Guanosine 3'-diphosphate 5'-triphosphate + H2O -> GTP + Diphosphate  (cytosol)

65. Hydroxyethylthiazole kinase, EC 2.7.1.50
   4-Methyl-5-(2-hydroxyethyl)-thiazole + ATP -> 4-Methyl-5-(2-phosphoethyl)-thiazole + ADP + H+  (cytosol)
   Genes: thiM

66. Hydroxymethylpyrimidine kinase (ATP), EC 2.7.1.49
   4-Amino-5-hydroxymethyl-2-methylpyrimidine + ATP -> 4-Amino-2-methyl-5-phosphomethylpyrimidine + ADP + H+  (cytosol)
   Genes: EQZ20_RS22840 or thiD

67. Phosphomethylpyrimidine kinase, EC 2.7.4.7
   4-Amino-2-methyl-5-phosphomethylpyrimidine + ATP -> 2-Methyl-4-amino-5-hydroxymethylpyrimidine diphosphate + ADP  (cytosol)
   Genes: EQZ20_RS22840 or thiD

68. 2-Methyl-4-amino-5-hydroxymethylpyrimidine diphosphatase
   2-Methyl-4-amino-5-hydroxymethylpyrimidine diphosphate + H2O -> 4-Amino-2-methyl-5-phosphomethylpyrimidine + H+ + Phosphate  (cytosol)
   Genes: EQZ20_RS21930 or EQZ20_RS02670 or yidA

69. Isochorismate synthase, EC 5.4.4.2
   Chorismate <-> Isochorismate  (cytosol)
   Genes: dhbC or EQZ20_RS18190

70. Isochorismatase, EC 3.3.2.1
   H2O + Isochorismate -> 2,3-Dihydro-2,3-dihydroxybenzoate + Pyruvate  (cytosol)
   Genes: EQZ20_RS22280 or EQZ20_RS23105

71. 2,3-dihydro-2,3-dihydroxybenzoate dehydrogenase, EC 1.3.1.28
   2,3-Dihydro-2,3-dihydroxybenzoate + NAD+ <-> 2,3-Dihydroxybenzoate + H+ + NADH  (cytosol)
   Genes: EQZ20_RS22295 or EQZ20_RS18885

72. 2,3-dihydroxybenzoate adenylate synthase, EC 2.7.7.58
   2,3-Dihydroxybenzoate + ATP + H+ -> (2,3-Dihydroxybenzoyl)adenylate + Diphosphate  (cytosol)
   Genes: EQZ20_RS22285

73. Enterochelin synthase
   3 (2,3-Dihydroxybenzoyl)adenylate + 3 L-seryl-AMP -> 6 AMP + Enterochelin + 6 H+  (cytosol)

74. 3-methyl-2-oxobutanoate hydroxymethyltransferase, EC 2.1.2.11
   3-Methyl-2-oxobutanoate + H2O + 5,10-Methylenetetrahydrofolate -> 2-Dehydropantoate + 5,6,7,8-Tetrahydrofolate  (cytosol)
   Genes: panB

75. 2-dehydropantoate 2-reductase, EC 1.1.1.169
   2-Dehydropantoate + H+ + NADPH -> NADP+ + (R)-Pantoate  (cytosol)
   Genes: EQZ20_RS08875

76. NAD diphosphatase, EC 3.6.1.9
   H2O + NAD+ -> AMP + 2 H+ + NMN  (cytosol)
   Genes: ligA

77. Nicotinamide-nucleotide adenylyltransferase, EC 2.7.7.18
   ATP + H+ + NMN -> NAD+ + Diphosphate  (cytosol)
   Genes: EQZ20_RS15240

78. NAD kinase, EC 2.7.1.23
   ATP + NAD+ -> ADP + H+ + NADP+  (cytosol)
   Genes: EQZ20_RS17440 or EQZ20_RS06725

79. NAD synthase (nh3), EC 6.3.1.5
   ATP + Deamino-NAD+ + Ammonium -> AMP + H+ + NAD+ + Diphosphate  (cytosol)
   Genes: nadE or mnmA

80. Nicotinamidase, EC 3.5.1.19
   H2O + Nicotinamide -> Nicotinate + Ammonium  (cytosol)
   Genes: EQZ20_RS23105 or EQZ20_RS18840 or WP_082094116.1

81. Phosphopantothenoylcysteine decarboxylase, EC 4.1.1.36
   N-((R)-4-Phosphopantothenoyl)-L-cysteine + H+ -> CO2 + Pantetheine 4'-phosphate  (cytosol)
   Genes: coaBC

82. Pantetheine-phosphate adenylyltransferase, EC 2.7.7.3
   ATP + H+ + Pantetheine 4'-phosphate -> Dephospho-CoA + Diphosphate  (cytosol)
   Genes: coaD

83. Dephospho-CoA kinase, EC 2.7.1.24
   ATP + Dephospho-CoA -> ADP + CoA + H+  (cytosol)
   Genes: EQZ20_RS19995 or coaE

84. (L-seryl)adenylate synthase
   ATP + H+ + L-Serine <-> Diphosphate + L-seryl-AMP  (cytosol)

85. O-succinylbenzoate-CoA synthase, EC 4.2.1.113
   2-Succinyl-6-hydroxy-2,4-cyclohexadiene-1-carboxylate -> H2O + O-Succinylbenzoate  (cytosol)
   Genes: menC

86. O-succinylbenzoate-CoA ligase, EC 6.2.1.26
   ATP + CoA + O-Succinylbenzoate -> AMP + Diphosphate + O-Succinylbenzoyl-CoA  (cytosol)
   Genes: EQZ20_RS18170

87. Naphthoate synthase, EC 4.1.3.36
   O-Succinylbenzoyl-CoA -> CoA + 1,4-Dihydroxy-2-naphthoate  (cytosol)
   Genes: menB

88. Iron-sulfur cluster damage (peroxide, spontaneous)
   2 [4Fe-4S] iron-sulfur cluster + 2 H+ + Hydrogen peroxide -> 2 [3Fe-4S] damaged iron-sulfur cluster + 2 Fe3+ + 2 H2O  (cytosol)
   Genes: none (spontaneous)

89. Iron-sulfur cluster repair
   [3Fe-4S] damaged iron-sulfur cluster + Fe2+ -> [4Fe-4S] iron-sulfur cluster  (cytosol)
   Genes: ric

90. Hypothetical enyme, EC 3.1.3.74
   H2O + Pyridoxamine 5'-phosphate -> Phosphate + Pyridoxamine  (cytosol)
   Genes: EQZ20_RS19090

91. Pyridoxamine kinase, EC 2.7.1.35
   ATP + Pyridoxamine -> ADP + H+ + Pyridoxamine 5'-phosphate  (cytosol)

92. Pyridoxal kinase, EC 2.7.1.35
   ATP + Pyridoxal -> ADP + H+ + Pyridoxal 5'-phosphate  (cytosol)

93. Pyridoxal 5-phosphate phosphatase, EC 3.1.3.74
   H2O + Pyridoxal 5'-phosphate -> Phosphate + Pyridoxal  (cytosol)
   Genes: EQZ20_RS21930 or EQZ20_RS22080 or yidA or EQZ20_RS06490 or EQZ20_RS19090

Genes: EQZ20_RS21930, EQZ20_RS02670, yidA, mltG, pabC, EQZ20_RS00465, pabA, EQZ20_RS12805, EQZ20_RS21990, ribD, EQZ20_RS01345, panD, nadB, EQZ20_RS08435, mtaB, ispE, moaA, moaC, EQZ20_RS05805, hemW, EQZ20_RS13825, EQZ20_RS22295, EQZ20_RS18885, EQZ20_RS22285, EQZ20_RS12990, EQZ20_RS16420, EQZ20_RS18815, EQZ20_RS14500, rpsA, EQZ20_RS14960, EQZ20_RS13705, EQZ20_RS19995, coaE, EQZ20_RS08875, dxr, dxs, ric, ribF, namA, hemL, EQZ20_RS05000, hemA, gltX, folE, folE2, queF, yjbM, EQZ20_RS16160, cyoE, thiM, hemC, EQZ20_RS22840, thiD, EQZ20_RS19090, dhbC, EQZ20_RS18190, EQZ20_RS22280, EQZ20_RS23105, EQZ20_RS16110, WP_046129921.1, ispG, ispF, ispD, panB, EQZ20_RS17395, EQZ20_RS16130, ligA, EQZ20_RS17440, EQZ20_RS06725, nadE, mnmA, EQZ20_RS15240, EQZ20_RS18840, WP_082094116.1, nadC, menB, panC, EQZ20_RS00445, coaA, hemB, coaBC, prmC, hemY, coaD, EQZ20_RS22080, EQZ20_RS06490, nadA, ribE, ribH, EQZ20_RS18170, menC, EQZ20_RS19260, thiI, EQZ20_RS08430, thiL, thiE, tenI, EQZ20_RS15895, EQZ20_RS16455, WP_046130852.1

Subsystem: Cofactor and Prosthetic Group Biosynthesis